Protoporphyrin-IX biosynthesis in Marinomonas polaris DSM 16579

Class: Porphyrin-containing compound metabolism. Proteins placed by automatic annotation (unreviewed entries).

Sub-pathway: 5-aminolevulinate from L-glutamyl-tRNA(Glu)
Step 1 of 2: glutamyl-tRNA reductase (EC 1.2.1.70). Genes: hemA (SAMN02745753_04390, A0A1M5M5N9)
  (S)-4-amino-5-oxopentanoate + tRNA(Glu) + NADP(+) = L-glutamyl-tRNA(Glu) + NADPH + H(+) [RHEA:12344]
Step 2 of 2: glutamate-1-semialdehyde 2,1-aminomutase (EC 5.4.3.8). Genes: hemL (SAMN02745753_02140, A0A1M5CA56)
  (S)-4-amino-5-oxopentanoate = 5-aminolevulinate [RHEA:14265]

Sub-pathway: coproporphyrinogen-III from 5-aminolevulinate
Step 1 of 4: porphobilinogen synthase (EC 4.2.1.24). Genes: SAMN02745753_04611 (A0A1M5N910)
  2 5-aminolevulinate = porphobilinogen + 2 H2O + H(+) [RHEA:24064]
Step 2 of 4: hydroxymethylbilane synthase (EC 2.5.1.61). Genes: hemC (SAMN02745753_04380, A0A1M5M389)
  4 porphobilinogen + H2O = hydroxymethylbilane + 4 NH4(+) [RHEA:13185]
Step 3 of 4: uroporphyrinogen-III synthase (EC 4.2.1.75). Genes: SAMN02745753_04381 (A0A1M5M3D7)
  hydroxymethylbilane = uroporphyrinogen III + H2O [RHEA:18965]
Step 4 of 4: uroporphyrinogen decarboxylase (EC 4.1.1.37). Genes: hemE (SAMN02745753_01958, A0A1M5BS98)
  uroporphyrinogen III + 4 H(+) = coproporphyrinogen III + 4 CO2 [RHEA:19865]

Sub-pathway: protoporphyrinogen-IX from coproporphyrinogen-III (AdoMet route)
Step 1 of 1: coproporphyrinogen dehydrogenase (EC 1.3.98.3). Genes: SAMN02745753_01428 (A0A1M4ZKP7)
  coproporphyrinogen III + 2 S-adenosyl-L-methionine = protoporphyrinogen IX + 2 5'-deoxyadenosine + 2 L-methionine + 2 CO2 [RHEA:15425]

Sub-pathway: protoporphyrinogen-IX from coproporphyrinogen-III (O2 route)
Step 1 of 1: coproporphyrinogen oxidase (EC 1.3.3.3). Genes: hemF (SAMN02745753_01074, A0A1M4XH41)
  coproporphyrinogen III + O2 + 2 H(+) = protoporphyrinogen IX + 2 CO2 + 2 H2O [RHEA:18257]

Sub-pathway: protoporphyrin-IX from protoporphyrinogen-IX
Step 1 of 1: protoporphyrinogen IX dehydrogenase (quinone) (EC 1.3.5.3). Genes: hemG (SAMN02745753_00150, A0A1M4SYB3)
  protoporphyrinogen IX + 3 a menaquinone = protoporphyrin IX + 3 a menaquinol [RHEA:27409]
  protoporphyrinogen IX + 3 a quinone = protoporphyrin IX + 3 a quinol [RHEA:65032]
  protoporphyrinogen IX + 3 a ubiquinone = protoporphyrin IX + 3 a ubiquinol [RHEA:63936]
